# Purine metabolism - Ruminiclostridium cellulolyticum
KEGG pathway cce00230
Organism: Ruminiclostridium cellulolyticum (Prokaryotes > Bacteria > Clostridia > Ruminiclostridium)
Derived from the reference map by orthology, which does not show that the pathway is active here.
Class: Metabolism > Nucleotide metabolism

## De novo purine biosynthesis, PRPP + glutamine => IMP (module M00048, partly present)
1. 5-Phospho-alpha-D-ribose 1-diphosphate + L-Glutamine => 5-Phosphoribosylamine. 5-Phosphoribosylamine + Diphosphate + L-Glutamate <=> L-Glutamine + 5-Phospho-alpha-D-ribose 1-diphosphate + H2O (R01072, EC 2.4.2.14). Catalysed by amidophosphoribosyltransferase: Ccel_2184.
2. 5-Phosphoribosylamine => 5'-Phosphoribosylglycinamide. ATP + 5-Phosphoribosylamine + Glycine <=> ADP + Orthophosphate + 5'-Phosphoribosylglycinamide (R04144, EC 6.3.4.13). Catalysed by phosphoribosylamine---glycine ligase: Ccel_2180.
3. 5'-Phosphoribosylglycinamide => 5'-Phosphoribosyl-N-formylglycinamide. 10-Formyltetrahydrofolate + 5'-Phosphoribosylglycinamide <=> Tetrahydrofolate + 5'-Phosphoribosyl-N-formylglycinamide (R04325, EC 2.1.2.2). Catalysed by phosphoribosylglycinamide formyltransferase 1: Ccel_2182.
4. 5'-Phosphoribosyl-N-formylglycinamide => 2-(Formamido)-N1-(5'-phosphoribosyl)acetamidine. ATP + 5'-Phosphoribosyl-N-formylglycinamide + L-Glutamine + H2O <=> ADP + Orthophosphate + 2-(Formamido)-N1-(5'-phosphoribosyl)acetamidine + L-Glutamate (R04463, EC 6.3.5.3). Catalysed by phosphoribosylformylglycinamidine synthase: Ccel_0499.
5. 2-(Formamido)-N1-(5'-phosphoribosyl)acetamidine => Aminoimidazole ribotide. ATP + 2-(Formamido)-N1-(5'-phosphoribosyl)acetamidine <=> ADP + Orthophosphate + Aminoimidazole ribotide (R04208, EC 6.3.3.1). Catalysed by phosphoribosylformylglycinamidine cyclo-ligase: Ccel_2183.
6. Aminoimidazole ribotide => 5-Carboxyamino-1-(5-phospho-D-ribosyl)imidazole. Reaction R07404. No gene is listed for this step.
7. 5-Carboxyamino-1-(5-phospho-D-ribosyl)imidazole <=> 1-(5-Phospho-D-ribosyl)-5-amino-4-imidazolecarboxylate (R07405, EC 5.4.99.18). Catalysed by 5-(carboxyamino)imidazole ribonucleotide mutase: Ccel_2185.
8. 1-(5-Phospho-D-ribosyl)-5-amino-4-imidazolecarboxylate <=> 1-(5'-Phosphoribosyl)-5-amino-4-(N-succinocarboxamide)-imidazole. ATP + 1-(5-Phospho-D-ribosyl)-5-amino-4-imidazolecarboxylate + L-Aspartate <=> ADP + Orthophosphate + 1-(5'-Phosphoribosyl)-5-amino-4-(N-succinocarboxamide)-imidazole (R04591, EC 6.3.2.6). Catalysed by phosphoribosylaminoimidazole-succinocarboxamide synthase: Ccel_0385.
9. 1-(5'-Phosphoribosyl)-5-amino-4-(N-succinocarboxamide)-imidazole <=> 1-(5'-Phosphoribosyl)-5-amino-4-imidazolecarboxamide. 1-(5'-Phosphoribosyl)-5-amino-4-(N-succinocarboxamide)-imidazole <=> Fumarate + 1-(5'-Phosphoribosyl)-5-amino-4-imidazolecarboxamide (R04559, EC 4.3.2.2). Catalysed by adenylosuccinate lyase: Ccel_0723.
10. 1-(5'-Phosphoribosyl)-5-amino-4-imidazolecarboxamide => 1-(5'-Phosphoribosyl)-5-formamido-4-imidazolecarboxamide. 10-Formyltetrahydrofolate + 1-(5'-Phosphoribosyl)-5-amino-4-imidazolecarboxamide <=> Tetrahydrofolate + 1-(5'-Phosphoribosyl)-5-formamido-4-imidazolecarboxamide (R04560, EC 2.1.2.3). Catalysed by phosphoribosylaminoimidazolecarboxamide formyltransferase / IMP cyclohydrolase: Ccel_2181.
11. 1-(5'-Phosphoribosyl)-5-formamido-4-imidazolecarboxamide <=> IMP. IMP + H2O <=> 1-(5'-Phosphoribosyl)-5-formamido-4-imidazolecarboxamide (R01127, EC 3.5.4.10). Catalysed by phosphoribosylaminoimidazolecarboxamide formyltransferase / IMP cyclohydrolase: Ccel_2181.

## Guanine ribonucleotide biosynthesis, IMP => GDP,GTP (module M00050, partly present)
1. IMP => Xanthosine 5'-phosphate. IMP + NAD+ + H2O <=> Xanthosine 5'-phosphate + NADH + H+ (R01130, EC 1.1.1.205). Catalysed by IMP dehydrogenase: Ccel_0394.
2. Xanthosine 5'-phosphate => GMP. ATP + Xanthosine 5'-phosphate + Ammonia <=> AMP + Diphosphate + GMP (R01230, EC 6.3.5.2). Catalysed by GMP synthase (glutamine-hydrolysing): Ccel_2202. Alternatively: ATP + Xanthosine 5'-phosphate + L-Glutamine + H2O <=> AMP + Diphosphate + GMP + L-Glutamate (R01231, EC 6.3.5.2). Catalysed by GMP synthase (glutamine-hydrolysing): Ccel_2202.
3. GMP <=> GDP. ATP + GMP <=> ADP + GDP (R00332, EC 2.7.4.8). Catalysed by guanylate kinase: Ccel_1791.
4. GDP <=> GTP. Reaction R00330. No gene is listed for this step.

## Adenine ribonucleotide degradation, AMP => Urate (module M00958, partly present)
1. AMP => IMP. Reaction R00181. No gene is listed for this step.
2. IMP => Inosine. IMP + H2O <=> Inosine + Orthophosphate (R01126, EC 3.1.3.5). Catalysed by 5'-nucleotidase / UDP-sugar diphosphatase: Ccel_2519, Ccel_1174.
3. From the substrate of step 1: AMP => Adenosine. AMP + H2O <=> Adenosine + Orthophosphate (R00183, EC 3.1.3.5). Catalysed by 5'-nucleotidase / UDP-sugar diphosphatase: Ccel_2519, Ccel_1174.
4. Adenosine => Inosine. Adenosine + H2O <=> Inosine + Ammonia (R01560, EC 3.5.4.4). Catalysed by purine-nucleoside/S-methyl-5'-thioadenosine phosphorylase / adenosine deaminase: Ccel_0607.
5. Inosine <=> Hypoxanthine. Inosine + Orthophosphate <=> Hypoxanthine + alpha-D-Ribose 1-phosphate (R01863, EC 2.4.2.1). Catalysed by purine-nucleoside phosphorylase: Ccel_3381; purine-nucleoside/S-methyl-5'-thioadenosine phosphorylase / adenosine deaminase: Ccel_0607.
6. Hypoxanthine => Xanthine. Reaction R01768 or R01769. No gene is listed for this step.
7. Xanthine => Urate. Reaction R02103 or R02107. No gene is listed for this step.

## Adenine ribonucleotide biosynthesis, IMP => ADP,ATP (module M00049, partly present)
1. IMP => N6-(1,2-Dicarboxyethyl)-AMP. GTP + IMP + L-Aspartate <=> GDP + Orthophosphate + N6-(1,2-Dicarboxyethyl)-AMP (R01135, EC 6.3.4.4). Catalysed by adenylosuccinate synthase: Ccel_2419.
2. N6-(1,2-Dicarboxyethyl)-AMP => AMP. N6-(1,2-Dicarboxyethyl)-AMP <=> Fumarate + AMP (R01083, EC 4.3.2.2). Catalysed by adenylosuccinate lyase: Ccel_0723.
3. AMP <=> ADP. ATP + AMP <=> 2 ADP (R00127, EC 2.7.4.3). Catalysed by adenylate kinase: Ccel_0779.
4. ADP <=> ATP. Reaction R00331. No gene is listed for this step.

## Guanine ribonucleotide degradation, GMP => Urate (module M00959, partly present)
1. GMP => Guanosine. GMP + H2O <=> Guanosine + Orthophosphate (R01227, EC 3.1.3.5). Catalysed by 5'-nucleotidase / UDP-sugar diphosphatase: Ccel_2519, Ccel_1174.
2. Guanosine <=> Guanine. Guanosine + Orthophosphate <=> Guanine + alpha-D-Ribose 1-phosphate (R02147, EC 2.4.2.1). Catalysed by purine-nucleoside phosphorylase: Ccel_3381; purine-nucleoside/S-methyl-5'-thioadenosine phosphorylase / adenosine deaminase: Ccel_0607.
3. Guanine => Xanthine. Reaction R01676. No gene is listed for this step.
4. Xanthine => Urate. Reaction R02103 or R02107. No gene is listed for this step.

## Further reactions
- D-Ribose 5-phosphate => 5-Phospho-alpha-D-ribose 1-diphosphate. ATP + D-Ribose 5-phosphate <=> AMP + 5-Phospho-alpha-D-ribose 1-diphosphate (R01049, EC 2.7.6.1). Catalysed by ribose-phosphate pyrophosphokinase: Ccel_3092.
- 1-(5'-Phosphoribosyl)-5-amino-4-imidazolecarboxamide <=> 5-Amino-4-imidazolecarboxyamide. 1-(5'-Phosphoribosyl)-5-amino-4-imidazolecarboxamide + Diphosphate <=> 5-Amino-4-imidazolecarboxyamide + 5-Phospho-alpha-D-ribose 1-diphosphate (R04378, EC 2.4.2.7). Catalysed by adenine phosphoribosyltransferase: Ccel_0414, Ccel_1952.
- Hypoxanthine => IMP. IMP + Diphosphate <=> Hypoxanthine + 5-Phospho-alpha-D-ribose 1-diphosphate (R01132, EC 2.4.2.8). Catalysed by hypoxanthine phosphoribosyltransferase: Ccel_0084.
- Adenine <=> Deoxyadenosine. Deoxyadenosine + Orthophosphate <=> Adenine + 2-Deoxy-D-ribose 1-phosphate (R02557, EC 2.4.2.1). Catalysed by purine-nucleoside phosphorylase: Ccel_3381.
- dAMP <=> dADP. ATP + dAMP <=> ADP + dADP (R01547, EC 2.7.4.3). Catalysed by adenylate kinase: Ccel_0779.
- dAMP <=> Deoxyadenosine. dAMP + H2O <=> Deoxyadenosine + Orthophosphate (R02088, EC 3.1.3.5, 3.1.3.89). Catalysed by 5'-deoxynucleotidase: Ccel_1803; 5'-nucleotidase / UDP-sugar diphosphatase: Ccel_2519, Ccel_1174.
- Deoxyinosine <=> Hypoxanthine. Deoxyinosine + Orthophosphate <=> Hypoxanthine + 2-Deoxy-D-ribose 1-phosphate (R02748, EC 2.4.2.1). Catalysed by purine-nucleoside phosphorylase: Ccel_3381.
- AMP <=> Adenine. AMP + Diphosphate <=> Adenine + 5-Phospho-alpha-D-ribose 1-diphosphate (R00190, EC 2.4.2.7). Catalysed by adenine phosphoribosyltransferase: Ccel_0414, Ccel_1952.
- Inosine <=> IMP. ATP + Inosine <=> ADP + IMP (R01131, EC 2.7.1.73). Catalysed by nucleoside kinase: Ccel_1080.
- Adenosine <=> Adenine. Adenosine + Orthophosphate <=> Adenine + alpha-D-Ribose 1-phosphate (R01561, EC 2.4.2.1). Catalysed by purine-nucleoside phosphorylase: Ccel_3381; purine-nucleoside/S-methyl-5'-thioadenosine phosphorylase / adenosine deaminase: Ccel_0607.
- Xanthine => Xanthosine 5'-phosphate. Xanthosine 5'-phosphate + Diphosphate <=> Xanthine + 5-Phospho-alpha-D-ribose 1-diphosphate (R02142, EC 2.4.2.22, 2.4.2.8). Catalysed by hypoxanthine phosphoribosyltransferase: Ccel_0084; xanthine phosphoribosyltransferase: Ccel_1405.
- Xanthosine 5'-phosphate => Xanthosine. Xanthosine 5'-phosphate + H2O <=> Xanthosine + Orthophosphate (R02719, EC 3.1.3.5). Catalysed by 5'-nucleotidase / UDP-sugar diphosphatase: Ccel_2519, Ccel_1174.
- Xanthosine <=> Xanthine. Xanthosine + Orthophosphate <=> Xanthine + alpha-D-Ribose 1-phosphate (R02297, EC 2.4.2.1). Catalysed by purine-nucleoside phosphorylase: Ccel_3381.
- ADP => dADP. dADP + Thioredoxin disulfide + H2O <=> Thioredoxin + ADP (R02017, EC 1.17.4.1). Catalysed by ribonucleoside-diphosphate reductase alpha chain: Ccel_2401.
- ATP => AMP. ATP + H2O <=> AMP + Diphosphate (R00087, EC 3.6.1.9). Catalysed by nucleoside triphosphate diphosphatase: Ccel_3086.
- ATP => 3',5'-Cyclic AMP. ATP <=> 3',5'-Cyclic AMP + Diphosphate (R00089, EC 4.6.1.1). Catalysed by adenylate cyclase: Ccel_2092.
- ATP => dATP. ATP + Formate <=> dATP + CO2 + H2O (R11634, EC 1.1.98.6). Catalysed by ribonucleoside-triphosphate reductase (formate): Ccel_0702.
- GMP <=> Guanosine. ATP + Guanosine <=> ADP + GMP (R01228, EC 2.7.1.73). Catalysed by nucleoside kinase: Ccel_1080.
- Guanine => GMP. GMP + Diphosphate <=> Guanine + 5-Phospho-alpha-D-ribose 1-diphosphate (R01229, EC 2.4.2.22, 2.4.2.8). Catalysed by hypoxanthine phosphoribosyltransferase: Ccel_0084; xanthine phosphoribosyltransferase: Ccel_1405.
- GDP => dGDP. dGDP + Thioredoxin disulfide + H2O <=> GDP + Thioredoxin (R02019, EC 1.17.4.1). Catalysed by ribonucleoside-diphosphate reductase alpha chain: Ccel_2401.
- dGTP => dGMP. dGTP + H2O <=> dGMP + Diphosphate (R01855, EC 3.6.1.-). Catalysed by XTP/dITP diphosphohydrolase: Ccel_1353.
- dGMP <=> Deoxyguanosine. dGMP + H2O <=> Deoxyguanosine + Orthophosphate (R01968, EC 3.1.3.5, 3.1.3.89). Catalysed by 5'-deoxynucleotidase: Ccel_1803; 5'-nucleotidase / UDP-sugar diphosphatase: Ccel_2519, Ccel_1174.
- dGMP <=> dGDP. ATP + dGMP <=> ADP + dGDP (R02090, EC 2.7.4.8). Catalysed by guanylate kinase: Ccel_1791.
- N6-Succino-2-amino-2'-deoxyadenylate => dZMP. N6-Succino-2-amino-2'-deoxyadenylate <=> dZMP + Fumarate (R12851, EC 4.3.2.2). Catalysed by adenylosuccinate lyase: Ccel_0723.
- dZMP => dZDP. dZMP + ATP <=> dZDP + ADP (R12852, EC 2.7.4.8). Catalysed by guanylate kinase: Ccel_1791.
- Deoxyguanosine <=> Guanine. Deoxyguanosine + Orthophosphate <=> Guanine + 2-Deoxy-D-ribose 1-phosphate (R01969, EC 2.4.2.1). Catalysed by purine-nucleoside phosphorylase: Ccel_3381.
- dGTP => Deoxyguanosine. dGTP + H2O <=> Deoxyguanosine + Triphosphate (R01856, EC 3.1.5.1). Catalysed by dGTPase: Ccel_1804.
- GTP => GMP. GTP + H2O <=> GMP + Diphosphate (R00426, EC 3.6.1.9). Catalysed by nucleoside triphosphate diphosphatase: Ccel_3086.
- GTP => Guanosine 3'-diphosphate 5'-triphosphate. ATP + GTP <=> AMP + Guanosine 3'-diphosphate 5'-triphosphate (R00429, EC 2.7.6.5). Catalysed by GTP diphosphokinase / guanosine-3',5'-bis(diphosphate) 3'-diphosphatase: Ccel_1951; GTP pyrophosphokinase: Ccel_3227, Ccel_1831.
- Guanosine 3',5'-bis(diphosphate) <=> GDP. Guanosine 3',5'-bis(diphosphate) + H2O <=> GDP + Diphosphate (R00336, EC 3.1.7.2). Catalysed by GTP diphosphokinase / guanosine-3',5'-bis(diphosphate) 3'-diphosphatase: Ccel_1951.
- GTP => 3',5'-Cyclic GMP. GTP <=> 3',5'-Cyclic GMP + Diphosphate (R00434, EC 4.6.1.1). Catalysed by adenylate cyclase: Ccel_2092.
- GTP => dGTP. GTP + Formate <=> dGTP + CO2 + H2O (R11633, EC 1.1.98.6). Catalysed by ribonucleoside-triphosphate reductase (formate): Ccel_0702.
- ITP => IMP. ITP + H2O <=> IMP + Diphosphate (R00720, EC 3.6.1.66). Catalysed by XTP/dITP diphosphohydrolase: Ccel_1353; nucleoside triphosphate diphosphatase: Ccel_3086.
- ADP-ribose => D-Ribose 5-phosphate. ADP-ribose + H2O <=> AMP + D-Ribose 5-phosphate (R01054, EC 3.6.1.13, 3.6.1.-). Catalysed by ADP-ribose diphosphatase: Ccel_1753.
- alpha-D-Ribose 1-phosphate <=> D-Ribose 5-phosphate (R01057, EC 5.4.2.2, 5.4.2.7). Catalysed by phosphoglucomutase: Ccel_1417; phosphopentomutase: Ccel_3205.
- XTP => Xanthosine 5'-phosphate. XTP + H2O <=> Xanthosine 5'-phosphate + Diphosphate (R02720, EC 3.6.1.66). Catalysed by XTP/dITP diphosphohydrolase: Ccel_1353.
- dITP => 2'-Deoxyinosine 5'-phosphate. dITP + H2O <=> 2'-Deoxyinosine 5'-phosphate + Diphosphate (R03531, EC 3.6.1.66). Catalysed by XTP/dITP diphosphohydrolase: Ccel_1353.
- 2',3'-Cyclic AMP => 3'-AMP. 2',3'-Cyclic AMP + H2O <=> 3'-AMP (R03537, EC 3.1.4.16). Catalysed by 2',3'-cyclic-nucleotide 2'-phosphodiesterase: Ccel_0606.
- 2',3'-Cyclic GMP => Guanosine 3'-phosphate. 2',3'-Cyclic GMP + H2O <=> Guanosine 3'-phosphate (R05135, EC 3.1.4.16). Catalysed by 2',3'-cyclic-nucleotide 2'-phosphodiesterase: Ccel_0606.

## Modules complete in this genome
- PRPP biosynthesis, ribose-5P => PRPP (M00005)
